N-acetylneuraminate degradation in Zafaria cholistanensis

Class: Amino-sugar metabolism. Proteins placed by automatic annotation (unreviewed entries).

Sub-pathway: D-fructose 6-phosphate from N-acetylneuraminate
Step 5 of 5: glucosamine-6-phosphate deaminase (EC 3.5.99.6). Genes: nagB (NCCP1664_01250, A0A5A7NPC9)
  alpha-D-glucosamine 6-phosphate + H2O = beta-D-fructose 6-phosphate + NH4(+) [RHEA:12172]
